D-alanine degradation in Citrobacter rodentium ICC168

Class: Amino-acid degradation. Proteins placed by automatic annotation (unreviewed entries).

Sub-pathway: NH(3) and pyruvate from D-alanine
Step 1 of 1. Genes: dadA (ROD_18291, D2TM07)
  a D-alpha-amino acid + A + H2O = a 2-oxocarboxylate + AH2 + NH4(+) [RHEA:18125]
